One subsystem of KBase model GCF_000284235.1, a genome-scale metabolic model of Arcobacter sp. L: 15 reactions and 10 genes.
The model file names no subsystems; reactions are grouped by the subsystem or pathway that their identifiers have in BiGG, VMH, KEGG or MetaCyc, so a group may be only a fragment of its pathway.

1. 5,6,7,8-tetrahydrobiopterin:NAD+ oxidoreductase, EC 1.5.1.34, 1.6.99.7
   NADH + H+ + Dihydrobiopterin ⇌ NAD + Tetrahydrobiopterin  (cytosol)
   Genes: ABLL_RS08390

2. 5,6,7,8-tetrahydrobiopterin:NADP+ oxidoreductase, EC 1.5.1.34
   NADPH + H+ + Dihydrobiopterin ⇌ NADP + Tetrahydrobiopterin  (cytosol)
   Genes: ABLL_RS08390

3. chorismate:L-glutamine aminotransferase, EC 2.6.1.85
   L-Glutamine + Chorismate ⇌ L-Glutamate + ADC  (cytosol)
   Genes: ABLL_RS12765 or ABLL_RS12765 or ABLL_RS02040

4. 7,8-dihydropteroate:L-glutamate ligase (ADP-forming), EC 6.3.2.12, 6.3.2.17
   ATP + L-Glutamate + Dihydropteroate → ADP + Phosphate + H+ + Dihydrofolate  (cytosol)
   Genes: ABLL_RS02710

5. Tetrahydrofolate:L-glutamate gamma-ligase (ADP-forming), EC 6.3.2.17
   ATP + L-Glutamate + Tetrahydrofolate → ADP + Phosphate + H+ + THF-L-glutamate  (cytosol)
   Genes: ABLL_RS02710

6. 4-amino-4-deoxychorismate pyruvate-lyase, EC 4.1.3.38
   ADC → Pyruvate + H+ + ABEE  (cytosol)
   Genes: ABLL_RS02045

7. 2-amino-4-hydroxy-6-hydroxymethyl-7,8-dihydropteridine-diphosphate:4-aminobenzoate 2-amino-4-hydroxydihydropteridine-6-methenyltransferase, EC 2.5.1.15
   ABEE + 2-Amino-4-hydroxy-6-hydroxymethyl-7-8-dihydropteridinediphosphate → PPi + H+ + Dihydropteroate  (cytosol)
   Genes: ABLL_RS07795

8. 2-amino-4-hydroxy-6-hydroxymethyl-7,8-dihydropteridine:4-aminobenzoate 2-amino-4-hydroxydihydropteridine-6-methenyltransferase, EC 2.5.1.15
   ABEE + 6-hydroxymethyl dihydropterin ⇌ H2O + Dihydropteroate  (cytosol)
   Genes: ABLL_RS07795

9. GTP 8,9-hydrolase, EC 3.5.4.16
   H2O + GTP → Formamidopyrimidine nucleoside triphosphate  (cytosol)
   Genes: ABLL_RS10860

10. formamidopyrimidine nucleoside triphosphate amidohydrolase, EC 3.5.4.16
   H2O + Formamidopyrimidine nucleoside triphosphate ⇌ Formate + H+ + 2,5-Diaminopyrimidine nucleoside triphosphate  (cytosol)
   Genes: ABLL_RS10860

11. 2,5-Diaminopyrimidine nucleoside triphosphate mutase, EC 3.5.4.16
   2,5-Diaminopyrimidine nucleoside triphosphate ⇌ 2,5-Diamino-6-(5'-triphosphoryl-3',4'-trihydroxy-2'-oxopentyl)- amino-4-oxopyrimidine  (cytosol)
   Genes: ABLL_RS10860

12. 2-Amino-4-hydroxy-6-(erythro-1,2,3-trihydroxypropyl) dihydropteridine triphosphate hydrolase, EC 3.5.4.16
   2,5-Diamino-6-(5'-triphosphoryl-3',4'-trihydroxy-2'-oxopentyl)- amino-4-oxopyrimidine → H2O + 7,8-Dihydroneopterin 3'-triphosphate  (cytosol)
   Genes: ABLL_RS10860

13. 2-Amino-4-hydroxy-6-(erythro-1,2,3-trihydroxypropyl) dihydropteridine triphosphate phosphohydrolase (alkaline optimum), EC 3.1.3.1
   3 H2O + 7,8-Dihydroneopterin 3'-triphosphate → 3 Phosphate + 3 H+ + Dihydroneopterin  (cytosol)
   Genes: ABLL_RS14625

14. 2-amino-4-hydroxy-6-(D-erythro-1,2,3-trihydroxypropyl)-7,8-dihydropteridine glycolaldehyde-lyase, EC 4.1.2.25
   Dihydroneopterin ⇌ Glycolaldehyde + 6-hydroxymethyl dihydropterin  (cytosol)
   Genes: ABLL_RS13090

15. ATP:2-amino-4-hydroxy-6-hydroxymethyl-7,8-dihydropteridine 6'-pyrophosphotransferase, EC 2.7.6.3
   ATP + 6-hydroxymethyl dihydropterin ⇌ AMP + H+ + 2-Amino-4-hydroxy-6-hydroxymethyl-7-8-dihydropteridinediphosphate  (cytosol)
   Genes: ABLL_RS03170

Genes: ABLL_RS07795, ABLL_RS13090, ABLL_RS10860, ABLL_RS03170, ABLL_RS14625, ABLL_RS08390, ABLL_RS02045, ABLL_RS12765, ABLL_RS02040, ABLL_RS02710

Subsystem: Folate biosynthesis